Organism: Escherichia coli S88. Proteins placed by automatic annotation (unreviewed entries).

Sub-pathway: UMP from uridine
Step 1 of 1: uridine/cytidine kinase (EC 2.7.1.48). Genes: udk (ECS88_2165, B7ME79)
  cytidine + ATP = CMP + ADP + H(+) [RHEA:24674]
  uridine + ATP = UMP + ADP + H(+) [RHEA:16825]

Sub-pathway: uracil from uridine (phosphorylase route)
Step 1 of 1: uridine phosphorylase (EC 2.4.2.3); pyrimidine-nucleoside phosphorylase (EC 2.4.2.2). Genes: udp (ECS88_4275, B7MHB2)
  uridine + phosphate = alpha-D-ribose 1-phosphate + uracil [RHEA:24388]

Pathway: UMP biosynthesis via salvage pathway (pyrimidine metabolism) in Escherichia coli S88.
